Organism: Wenyingzhuangia fucanilytica CZ1127, genome GCF_001697185.1 (Bacteroidota); 10 of 16 orthologous groups of one pathway present.

- RsmA, 16S rRNA A1518 and A1519 N6-dimethyltransferase RsmA/KsgA/DIM1 (COG0030; EC 2.1.1.182): AXE80_RS01740 (WP_068828586.1, 261 aa)
  adenosine(1518)/adenosine(1519) in 16S rRNA + 4 S-adenosyl-L-methionine = N(6)-dimethyladenosine(1518)/N(6)-dimethyladenosine(1519) in 16S rRNA + 4 S-adenosyl-L-homocysteine + 4 H(+)
- RsmB, 16S rRNA C967 or C1407 C5-methylase, RsmB/RsmF family (COG0144; EC 2.1.1.176): AXE80_RS02405 (WP_068824308.1, 402 aa)
  cytidine(967) in 16S rRNA + S-adenosyl-L-methionine = 5-methylcytidine(967) in 16S rRNA + S-adenosyl-L-homocysteine + H(+)
- RsmD, 16S rRNA G966 N2-methylase RsmD (COG0742; EC 2.1.1.171): AXE80_RS07185 (WP_068825822.1, 178 aa)
  guanosine(966) in 16S rRNA + S-adenosyl-L-methionine = N(2)-methylguanosine(966) in 16S rRNA + S-adenosyl-L-homocysteine + H(+)
- RsmE, 16S rRNA U1498 N3-methylase RsmE (COG1385; EC 2.1.1.193): AXE80_RS02765 (WP_068824374.1, 234 aa)
  uridine(1498) in 16S rRNA + S-adenosyl-L-methionine = N(3)-methyluridine(1498) in 16S rRNA + S-adenosyl-L-homocysteine + H(+)
- RsmG, 16S rRNA G527 N7-methylase RsmG (COG0357; EC 2.1.1.170): AXE80_RS00770 (WP_068824018.1, 214 aa)
  guanosine(527) in 16S rRNA + S-adenosyl-L-methionine = N(7)-methylguanosine(527) in 16S rRNA + S-adenosyl-L-homocysteine
- RmsH, 16S rRNA C1402 N4-methylase RsmH (COG0275; EC 2.1.1.199): AXE80_RS00325 (WP_068823936.1, 299 aa)
  cytidine(1402) in 16S rRNA + S-adenosyl-L-methionine = N(4)-methylcytidine(1402) in 16S rRNA + S-adenosyl-L-homocysteine + H(+)
- RsmI, 16S rRNA C1402 (ribose-2'-O) methylase RsmI (COG0313; EC 2.1.1.198): AXE80_RS07560 (WP_068825955.1, 234 aa), AXE80_RS12185 (WP_068827724.1, 221 aa)
  cytidine(1402) in 16S rRNA + S-adenosyl-L-methionine = 2'-O-methylcytidine(1402) in 16S rRNA + S-adenosyl-L-homocysteine + H(+)
- RimM, 16S rRNA maturation factor RimM (COG0806): AXE80_RS03085 (WP_068824432.1, 175 aa)
- RsuA, 16S rRNA U516 or 23S rRNA U2605 pseudouridylate synthase RsuA (COG1187; EC 5.4.99.19): AXE80_RS02610 (WP_068824346.1, 190 aa), AXE80_RS04195 (WP_068824741.1, 242 aa), AXE80_RS11065 (WP_068827264.1, 310 aa)
  uridine(516) in 16S rRNA = pseudouridine(516) in 16S rRNA
- YbeY, 16S rRNA maturation RNase YbeY (COG0319): AXE80_RS13510 (WP_068828262.1, 137 aa)
Not found in this genome: RsmC (COG2813), IMP4 (COG2136), Nop10 (COG2260), Tsr3 (COG2042), GAR1 (COG3277), RlmE (COG0293)

Pathway or system: 16S rRNA modification.
